GMP biosynthesis in Mobilicoccus pelagius NBRC 104925

Class: Purine metabolism. Proteins placed by automatic annotation (unreviewed entries).

Sub-pathway: GMP from XMP (L-Gln route)
Step 1 of 1: GMP synthase (glutamine-hydrolyzing) (EC 6.3.5.2). Genes: guaA (MOPEL_099_00700, H5UU62)
  XMP + L-glutamine + ATP + H2O = GMP + L-glutamate + AMP + diphosphate + 2 H(+) [RHEA:11680]
